Organism: Isoptericola variabilis 225. Proteins placed by automatic annotation (unreviewed entries).

Member: thymidylate synthase (EC 2.1.1.45). Genes: thyA (Isova_2565, F6FTA5)
  dUMP + (6R)-5,10-methylene-5,6,7,8-tetrahydrofolate = 7,8-dihydrofolate + dTMP [RHEA:12104]

Pathway: dTTP biosynthesis (pyrimidine metabolism) in Isoptericola variabilis 225.
